Vesicle trafficking > Golgi-ER retrograde trafficking > vesicle tethering
Triticum turgidum, MapMan bin assignment (PLAZA 5.0)

Identifier: 22.2.3
Parent bin: Vesicle trafficking > Golgi-ER retrograde trafficking
Child terms with annotated genes: Vesicle trafficking > Golgi-ER retrograde trafficking > vesicle tethering > COG tethering complex (16); Vesicle trafficking > Golgi-ER retrograde trafficking > vesicle tethering > DSL1 tethering complex (10)

Vesicle trafficking > Golgi-ER retrograde trafficking > vesicle tethering > COG tethering complex (16):
TRITD1Av1G149280, TRITD1Bv1G141210, TRITD3Av1G199250, TRITD3Av1G254800, TRITD3Bv1G180490, TRITD3Bv1G247980, TRITD4Av1G025590, TRITD4Av1G213780, TRITD4Bv1G144230, TRITD5Av1G052480, TRITD5Bv1G048250, TRITD5Bv1G246290, TRITD7Av1G128670, TRITD7Av1G249860, TRITD7Bv1G112690, TRITD7Bv1G198290

Vesicle trafficking > Golgi-ER retrograde trafficking > vesicle tethering > DSL1 tethering complex (10):
TRITD4Av1G160510, TRITD4Bv1G043590, TRITD6Av1G199330, TRITD2Av1G025540, TRITD5Bv1G236380, TRITD6Bv1G178080, TRITD2Bv1G033420, TRITD7Av1G208730, TRITD7Bv1G161990, TRITD6Av1G188650
